Organism: Aegilops tauschii
Source: MapMan bin assignment (PLAZA 5.0)

Secondary modifications (5):
AET5Gv20864300 AET4Gv20768200 AET5Gv20829600 AET2Gv21281100 AET2Gv21280100

Methylthioalkylmalate isomerase heterodimer (2):
AET6Gv20201500 AET6Gv20634700

Methylthioalkylmalate dehydrogenase (2):
AET3Gv20008000, AET2Gv21265100

Benzenic and indolic core structure (8):
AET2Gv20331200, AET5Gv21188900, AET5Gv21189000, AET6Gv20209900, AET7Gv20513300, AET7Gv21002300, AET7Gv21002600, AET7Gv21002700

Gamma-glutamyl peptidase (4):
AET4Gv20049000, AET5Gv20534600, AET5Gv20534700, AET6Gv20383000

MapMan bin: Clade-specific metabolism > Brassicaceae > glucosinolate biosynthesis
Identifier: 30.1.1
Parent bin: Clade-specific metabolism > Brassicaceae
Child terms with annotated genes: Clade-specific metabolism > Brassicaceae > glucosinolate biosynthesis > secondary modifications (5); Clade-specific metabolism > Brassicaceae > glucosinolate biosynthesis > methylthioalkylmalate isomerase heterodimer (2); Clade-specific metabolism > Brassicaceae > glucosinolate biosynthesis > methylthioalkylmalate dehydrogenase (IPMDH) (2); Clade-specific metabolism > Brassicaceae > glucosinolate biosynthesis > benzenic and indolic core structure (8); Clade-specific metabolism > Brassicaceae > glucosinolate biosynthesis > gamma-glutamyl peptidase (4)
